One subsystem of AGORA2 Blautia wexlerae ERR1022377, a genome-scale metabolic model of Blautia wexlerae ERR1022377, version 2.01: 5 reactions and 10 genes.

1. glutamate racemase, EC 5.1.1.3
   D-Glutamate <=> L-glutamate  (cytosol)
   Genes: ERR1022377.contigs.RAST.CDS.3230

2. Glutamine Synthetase, EC 6.3.1.2
   ATP + L-glutamate + Ammonium => ADP + L-glutamine + H+ + phosphate  (cytosol)
   Genes: (ERR1022377.contigs.RAST.CDS.1594 or ERR1022377.contigs.RAST.CDS.873) or ERR1022377.contigs.RAST.CDS.865

3. glutaminase, EC 1.4.1.13, 1.4.7.1, 3.5.1.2, 3.5.1.38, 4.3.3.6, 6.3.4.2, 6.3.5.2, 6.3.5.4, 6.3.5.5
   L-glutamine + H2O => L-glutamate + Ammonium  (cytosol)
   Genes: ERR1022377.contigs.RAST.CDS.3541

4. glutamate dehydrogenase (NADP), EC 1.4.1.4
   L-glutamate + H2O + NADP+ <=> 2-Oxoglutarate + H+ + NADPH + Ammonium  (cytosol)
   Genes: ERR1022377.contigs.RAST.CDS.2948

5. L-Glutamate:NADP+ oxidoreductase (transaminating), EC 1.4.1.13
   2 L-glutamate + NADP+ <=> 2-Oxoglutarate + L-glutamine + H+ + NADPH  (cytosol)
   Genes: (ERR1022377.contigs.RAST.CDS.868 or ERR1022377.contigs.RAST.CDS.1826) and (ERR1022377.contigs.RAST.CDS.3682 or ERR1022377.contigs.RAST.CDS.869)

Subsystem: Glutamate metabolism